Organism: Corynebacterium crudilactis. Proteins placed by automatic annotation (unreviewed entries).

Member: UDP-glucose 4-epimerase (EC 5.1.3.2). Genes: ccrud_02865 (A0A172QRE4), ccrud_08280 (A0A172QU10)
  UDP-alpha-D-glucose = UDP-alpha-D-galactose [RHEA:22168]

Pathway: galactose metabolism (carbohydrate metabolism) in Corynebacterium crudilactis.
